A KEGG organism pathway
Organism: Equus asinus (ass) (Eukaryotes > Animals > Mammals > Perissodactyla)
Projected from a reference pathway through KEGG orthologs, so not all of it need apply to this organism.

[Genes]
  FUT8 (106844896): alpha-(1,6)-fucosyltransferase [K00717; EC 2.4.1.68]
  B3GNT2 (106828376): N-acetyllactosaminide beta-1,3-N-acetylglucosaminyltransferase 2 [K00741; EC 2.4.1.149]
  ST3GAL1 (106824816): CMP-N-acetylneuraminate-beta-galactosamide- alpha-2,3-sialyltransferase 1 isoform X1 [K00780; EC 2.4.3.2, 2.4.3.4]
  ST3GAL3 (106847915): CMP-N-acetylneuraminate-beta-1,4-galactoside alpha-2,3-sialyltransferase isoform X1 [K00781; EC 2.4.3.6]
  CHST1 (106843980): carbohydrate sulfotransferase 1 [K01022; EC 2.8.2.21]
  ST3GAL2 (106823448): CMP-N-acetylneuraminate-beta-galactosamide- alpha-2,3-sialyltransferase 2 [K03368; EC 2.4.3.2, 2.4.3.4]
  CHST2 (106838146): carbohydrate sulfotransferase 2 [K04745; EC 2.8.2.-]
  CHST4 (106830907): LOW QUALITY PROTEIN: carbohydrate sulfotransferase 4 [K04746; EC 2.8.2.-]
  B4GALT1 (106841463): beta-1,4-galactosyltransferase 1 [K07966; EC 2.4.1.22, 2.4.1.90, 2.4.1.38, 2.4.1.-]
  B4GALT2 (106847911): beta-1,4-galactosyltransferase 2 isoform X1 [K07967; EC 2.4.1.22, 2.4.1.90, 2.4.1.38, 2.4.1.-]
  106822347: beta-1,4-galactosyltransferase 3-like isoform X1 [K07968; EC 2.4.1.90, 2.4.1.38, 2.4.1.-]
  B4GALT3 (106827571): beta-1,4-galactosyltransferase 3 [K07968; EC 2.4.1.90, 2.4.1.38, 2.4.1.-]
  B4GALT4 (106823399): beta-1,4-galactosyltransferase 4 [K07969; EC 2.4.1.90, 2.4.1.275, 2.4.1.-]
  106840352: beta-1,4-galactosyltransferase 4-like [K07969; EC 2.4.1.90, 2.4.1.275, 2.4.1.-]
  B3GNT7 (106827893): UDP-GlcNAc:betaGal beta-1,3-N-acetylglucosaminyltransferase 7 [K09664; EC 2.4.1.-]
  CHST6 (106835451): carbohydrate sulfotransferase 6 isoform X2 [K09671; EC 2.8.2.-]

Name of this pathway: Glycosaminoglycan biosynthesis - keratan sulfate - Equus asinus (ass)
KEGG pathway eai00533
Class: Metabolism > Glycan biosynthesis and metabolism
